Organism: Coffea canephora
Source: MapMan bin assignment (PLAZA 5.0)

Genes assigned to this bin (4):
Cc04_g01550 Cc08_g11020 Cc08_g14920 Cc09_g02360

MapMan bin: Protein homeostasis > proteolysis > metallopeptidase activities > aminopeptidase activities > M1-class neutral/aromatic-hydroxyl amino acid aminopeptidase
Identifier: 19.4.5.6.5
Parent bin: Protein homeostasis > proteolysis > metallopeptidase activities > aminopeptidase activities
